# Polyamine metabolism > putrescine biosynthesis > plastidial/nuclear pathway > agmatine iminohydrolase

Organism: Zea mays
Source: MapMan bin assignment (PLAZA 5.0)

Genes assigned to this bin (1):
- LOC100280344 (agmatine deiminase)

Identifier: 8.1.1.2
Parent bin: Polyamine metabolism > putrescine biosynthesis > plastidial/nuclear pathway
